UQCC2
Organism: Homo sapiens

Predicted complexes listed under this subunit:
- UQCC2, UQCC1 [hu.MAP2]
- FADS1, UQCC2, UQCC1 [hu.MAP3]
- UQCC2, TM2D2, UQCC1 [hu.MAP3]
- FADS1, UQCC2, TM2D2, UQCC1 [hu.MAP3]